A KEGG organism pathway
Organism: Pyxicephalus adspersus (African bullfrog) (Eukaryotes > Animals > Amphibians > Anura)
Projected from a reference pathway through KEGG orthologs, so not all of it need apply to this organism.
Only part of this genome's gene assignments is listed here.

## Genes
  DCTN1 (140327354): dynactin 1 [K04648]
  ACTG1 (140325586): actin beta/gamma 1 [K05692]
  140335847: actin beta/gamma 1 [K05692]
  MYL1 (140335709): myosin light chain 1 [K05738]
  TUBA8 (140323164): tubulin alpha-8 chain [K07374]
  TUBB6 (140330895): tubulin beta-6 chain isoform X1 [K07375]
  140339064: tubulin beta-4B chain-like [K07375]
  140343351: tubulin beta chain-like [K07375]
  140343495: tubulin beta chain isoform X1 [K07375]
  MYO3A (140332114): myosin III [K08834; EC 2.7.11.1]
  MYO3B (140335582): myosin III [K08834; EC 2.7.11.1]
  TPM3 (140342082): tropomyosin 3 [K09290]
  MYL2 (140332550): myosin regulatory light chain 2 [K10351]
  MYH10 (140325613): myosin heavy chain 9/10/11/14 [K10352]
  MYH11 (140335959): myosin heavy chain 9/10/11/14 [K10352]
  MYH9 (140336805): myosin heavy chain 9/10/11/14 [K10352]
  140340396: myosin heavy chain 9/10/11/14 [K10352]
  MYO1E (140322533): myosin I [K10356]
  MYO1F (140326510): myosin I [K10356]
  MYO1A (140328299): myosin I [K10356]
  140332140: myosin I [K10356]
  MYO1H (140332711): myosin I [K10356]
  MYO1D (140333159): myosin I [K10356]
  MYO1B (140336103): myosin I [K10356]
  140342454: myosin I [K10356]
  MYO1C (140342983): myosin I [K10356]
  MYO5A (140324458): myosin V [K10357]
  MYO5C (140324459): myosin V [K10357]
  MYO5B (140334232): myosin V [K10357]
  MYO6 (140328735): myosin VI [K10358]
  MYO7A (140324085): myosin VIIa [K10359]
  MYO9A (140322513): myosin IX [K10360]
  MYO9B (140326247): myosin IX [K10360]
  MYO15B (140325401): myosin XV [K10361]
  MYO15A (140335070): myosin XV [K10361]
  MYO18B (140332712): myosin XVIII [K10362]
  MYO18A (140343664): myosin XVIII [K10362]
  CAPZA2 (140324017): F-actin-capping protein subunit alpha [K10364]
  140324019: F-actin-capping protein subunit alpha [K10364]
  CAPZA1 (140340494): F-actin-capping protein subunit alpha [K10364]
  CAPZB (140341315): F-actin-capping protein subunit beta [K10365]
  140323360: troponin I, slow skeletal muscle [K10371]
  TNNI1 (140339633): troponin I, slow skeletal muscle [K10371]
  TNNT1 (140340457): troponin T, slow skeletal muscle [K10372]
  TPM2 (140332812): tropomyosin 2 [K10374]
  TPM4 (140326374): tropomyosin 4 [K10375]
  TUBG1 (140325883): tubulin gamma [K10389]
  TUBD1 (140334973): tubulin delta [K10390]
  TUBE1 (140328881): tubulin epsilon [K10391]
  140322700: kinesin family member 1 [K10392]
  KIF1A (140328300): kinesin family member 1 [K10392]
  KIF1B (140341268): kinesin family member 1 [K10392]
  KIF24 (140332295): kinesin family member 2/24 [K10393]
  KIF2A (140334197): kinesin family member 2/24 [K10393]
  KIF2C (140337082): kinesin family member 2/24 [K10393]
  KIF3A (140323624): kinesin family member 3A [K10394]
  KIF4A (140343182): kinesin family member 4 [K10395]
  KIF5A (140328051): kinesin family member 5 (plus-end-directed kinesin ATPase) [K10396; EC 5.6.1.3]
  KIF5B (140331556): kinesin family member 5 (plus-end-directed kinesin ATPase) [K10396; EC 5.6.1.3]
  KIF5C (140335495): kinesin family member 5 (plus-end-directed kinesin ATPase) [K10396; EC 5.6.1.3]
  KIF6 (140329919): kinesin family member 6/9 [K10397]
  KIF9 (140331767): kinesin family member 6/9 [K10397]
  KIF11 (140339943): kinesin family member 11 [K10398]
  KIF15 (140332075): kinesin family member 15 [K10400]
  KIF18A (140337952): kinesin family member 18A [K10401]
  KIF20A (140323743): kinesin family member 20 [K10402]
  140330777: kinesin family member 20 [K10402]
  KIF20B (140339969): kinesin family member 20 [K10402]
  KIF22 (140334703): kinesin family member 22 [K10403]
  KIF26B (140329191): kinesin family member 26 [K10404]
  KIF26A (140341855): kinesin family member 26 [K10404]
  KIFC1 (140344297): kinesin family member C1 (minus-end-directed kinesin ATPase) [K10405; EC 5.6.1.4]
  140331850: kinesin family member C2/C3 [K10406]
  KIFC3 (140338523): kinesin family member C2/C3 [K10406]
  KLC4 (140329656): kinesin light chain [K10407]
  KLC1 (140341628): kinesin light chain [K10407]
  DNAH2 (140322748): dynein axonemal heavy chain [K10408]
  140323815: dynein axonemal heavy chain [K10408]
  DNAH9 (140325462): dynein axonemal heavy chain [K10408]
  DNAH6 (140326623): dynein axonemal heavy chain [K10408]
  DNAH14 (140329908): dynein axonemal heavy chain [K10408]
  140331139: dynein axonemal heavy chain [K10408]
  DNAH11 (140332087): dynein axonemal heavy chain [K10408]
  DNAH10 (140333833): dynein axonemal heavy chain [K10408]
  DNAH3 (140335922): dynein axonemal heavy chain [K10408]
  140336042: dynein axonemal heavy chain [K10408]
  DNAH1 (140337440): dynein axonemal heavy chain [K10408]
  DNAH12 (140337473): dynein axonemal heavy chain [K10408]
  DNAH7 (140338089): dynein axonemal heavy chain [K10408]
  DNAI1 (140332796): dynein axonemal intermediate chain 1 [K10409]
  DNAL1 (140342105): dynein axonemal light chain 1 [K10411]
  DNAL4 (140337374): dynein axonemal light chain 4 [K10412]
  DYNC1H1 (140342089): dynein cytoplasmic 1 heavy chain [K10413]
  DYNC2H1 (140321870): dynein cytoplasmic 2 heavy chain [K10414]
  DYNC1I1 (140331686): dynein cytoplasmic 1 intermediate chain [K10415]
  DYNC1I2 (140335591): dynein cytoplasmic 1 intermediate chain [K10415]
  DYNC2LI1 (140329470): dynein cytoplasmic 2 light intermediate chain [K10417]
  DYNLL1 (140333672): dynein light chain LC8-type [K10418]
  DYNLL2 (140338132): dynein light chain LC8-type [K10418]
  DYNLRB1 (140325705): dynein light chain roadblock-type [K10419]
  DYNLRB2 (140338544): dynein light chain roadblock-type [K10419]
  DYNLT1 (140329002): dynein light chain Tctex-type 1/3 [K10420]
  DYNLT3 (140341526): dynein light chain Tctex-type 1/3 [K10420]
  DCTN2 (140328062): dynactin 2 [K10424]
  DCTN3 (140332334): dynactin 3 [K10425]
  DCTN4 (140323463): dynactin 4 [K10426]
  DCTN5 (140335148): dynactin 5 [K10427]
  DCTN6 (140326641): dynactin 6 [K10428]
  DNAI2 (140325573): dynein axonemal intermediate chain 2 [K11143]
  CENPE (140327430): centromeric protein E [K11498]
  TNNC2 (140325772): troponin C, skeletal muscle [K12042]
  TNNI2 (140337884): troponin I, fast skeletal muscle [K12043]
  TNNI3 (140340689): troponin I, cardiac muscle [K12044]
  TNNT3 (140337882): troponin T, fast skeletal muscle [K12046]
  MYO10 (140331117): myosin X [K12559]
  140335451: myosin X [K12559]
  MYL3 (140331756): myosin light chain 3 [K12749]
  MYL4 (140333125): myosin light chain 4 [K12750]
  MYL6 (140328875): myosin light chain 6 [K12751]
  MYL7 (140324800): myosin regulatory light chain 7 [K12754]
  MYL9 (140325734): myosin regulatory light chain 9 [K12755]
  MYL10 (140343129): myosin regulatory light chain 10 [K12756]
  140330866: myosin regulatory light chain 12 [K12757]
  140334780: fast skeletal myosin light chain 2 [K12758]
  STARD9 (140341984): StAR-related lipid transfer protein 9 [K16491]
  HOOK3 (140326199): protein HOOK3 [K16536]
  ACTR1A (140339689): centractin [K16575]
  ACTR10 (140341905): actin-related protein 10 [K16576]
  BICDL1 (140333658): BICD family-like cargo adapter [K16756]
  BICDL2 (140334660): BICD family-like cargo adapter [K16756]
  KIF23 (140324548): kinesin family member 23 [K17387]
  MYO16 (140324007): myosin XVI [K17481]
  140333421: myosin-6 [K17751]
  KIF13B (140327971): kinesin family member 13 [K17914]
  KIF13A (140330990): kinesin family member 13 [K17914]
  KIF14 (140336740): kinesin family member 14 [K17915]
  KIF16B (140329370): kinesin family member 16B [K17916]
  KIF7 (140322582): kinesin family member 7 [K18806]
  KIF3B (140332952): kinesin family member 3B [K20196]
  KIF3C (140328008): kinesin family member 3C [K20197]
  MYO7B (140328324): myosin VIIb [K21868]
  KIF21A (140322481): kinesin family member 21 [K24185]
  KIF21B (140339563): kinesin family member 21 [K24185]
  KIF27 (140325959): kinesin family member 27 [K24186]
  140336113: LOW QUALITY PROTEIN: myosin-4-like [K24220]
  DNAI3 (140336458): dynein axonemal intermediate chain 3 [K24722]
  DNAI4 (140336384): dynein axonemal intermediate chain 4 [K24723]
  KIFAP3 (140336799): kinesin-associated protein 3 [K25388]
  DYNLT4 (140336296): dynein light chain Tctex-type 4 [K25420]
  DYNLT5 (140336383): dynein light chain Tctex-type 5 [K25421]
  MYO19 (140329803): myosin XIX [K25838]
  KIF18B (140340770): kinesin family member 18B [K26156]
  KIF19 (140325574): kinesin family member 19 [K26157]

Name of this pathway: Motor proteins - Pyxicephalus adspersus (African bullfrog)
KEGG pathway pads04814
Class: Cellular Processes > Cell motility
